DNA replication in Leeuwenhoekiella aequorea

Class: Genetic information processing. Proteins placed by automatic annotation (unreviewed entries).

Member: ribonucleoside-diphosphate reductase (EC 1.17.4.1). Genes: DSM00_264 (A0A4Q0PCK1)
  a 2'-deoxyribonucleoside 5'-diphosphate + [thioredoxin]-disulfide + H2O = a ribonucleoside 5'-diphosphate + [thioredoxin]-dithiol [RHEA:23252]
Other members. Genes: DSM00_263 (A0A4Q0PCF1)
